Organism: Zea mays
Source: MapMan bin assignment (MapMan store resource 537)

Genes assigned to this bin (2):
- LOC103629963 (gallate 1-beta-glucosyltransferase)
- LOC100281303 (uncharacterized LOC100281303)

MapMan bin: Cell wall organisation > cell wall hydroxycinnamic acids > hydroxycinnamate glucosyltransferase (HCAGT)
Identifier: 21.5.2
Parent bin: Cell wall organisation > cell wall hydroxycinnamic acids
